# Ribosome - Geobacter benzoatilyticus
KEGG pathway gbz03010
Organism: Geobacter benzoatilyticus (Prokaryotes > Bacteria > Thermodesulfobacteriota > Geobacter)
Projected from a reference pathway through KEGG orthologs, so not all of it need apply to this organism.
Class: Genetic Information Processing > Translation

## Genes
* JZM60_00620: 30S ribosomal protein S1 [K02945]
* rpsA (JZM60_10520): 30S ribosomal protein S1 [K02945]
* rpsB (JZM60_11540): 30S ribosomal protein S2 [K02967]
* rpsC (JZM60_08790): 30S ribosomal protein S3 [K02982]
* rpsD (JZM60_08890): 30S ribosomal protein S4 [K02986]
* rpsE (JZM60_08845): 30S ribosomal protein S5 [K02988]
* rpsF (JZM60_02090): 30S ribosomal protein S6 [K02990]
* rpsG (JZM60_08740): 30S ribosomal protein S7 [K02992]
* rpsH (JZM60_08830): 30S ribosomal protein S8 [K02994]
* rpsI (JZM60_08645): 30S ribosomal protein S9 [K02996]
* rpsJ (JZM60_08755): 30S ribosomal protein S10 [K02946]
* rpsK (JZM60_08885): 30S ribosomal protein S11 [K02948]
* JZM60_08735: 30S ribosomal protein S12 [K02950]
* rpsM (JZM60_08880): 30S ribosomal protein S13 [K02952]
* JZM60_08825: type Z 30S ribosomal protein S14 [K02954]
* rpsO (JZM60_13755): 30S ribosomal protein S15 [K02956]
* rpsP (JZM60_02230): 30S ribosomal protein S16 [K02959]
* rpsQ (JZM60_08805): 30S ribosomal protein S17 [K02961]
* JZM60_02085: 30S ribosomal protein S18 [K02963]
* rpsS (JZM60_08780): 30S ribosomal protein S19 [K02965]
* JZM60_15635: 30S ribosomal protein S20 [K02968]
* JZM60_07625: 30S ribosomal protein S21 [K02970]
* JZM60_08710: 50S ribosomal protein L1 [K02863]
* rplB (JZM60_08775): 50S ribosomal protein L2 [K02886]
* rplC (JZM60_08760): 50S ribosomal protein L3 [K02906]
* rplD (JZM60_08765): 50S ribosomal protein L4 [K02926]
* rplE (JZM60_08820): 50S ribosomal protein L5 [K02931]
* rplF (JZM60_08835): 50S ribosomal protein L6 [K02933]
* rplL (JZM60_08720): 50S ribosomal protein L7/L12 [K02935]
* JZM60_02075: 50S ribosomal protein L9 [K02939]
* JZM60_08715: 50S ribosomal protein L10 [K02864]
* rplK (JZM60_08705): 50S ribosomal protein L11 [K02867]
* rplM (JZM60_08640): 50S ribosomal protein L13 [K02871]
* rplN (JZM60_08810): 50S ribosomal protein L14 [K02874]
* rplO (JZM60_08855): 50S ribosomal protein L15 [K02876]
* rplP (JZM60_08795): 50S ribosomal protein L16 [K02878]
* rplR (JZM60_08840): 50S ribosomal protein L18 [K02881]
* rplS (JZM60_02205): 50S ribosomal protein L19 [K02884]
* rplT (JZM60_12405): 50S ribosomal protein L20 [K02887]
* rplU (JZM60_03870): 50S ribosomal protein L21 [K02888]
* rplV (JZM60_08785): 50S ribosomal protein L22 [K02890]
* JZM60_08770: 50S ribosomal protein L23 [K02892]
* JZM60_08815: 50S ribosomal protein L24 [K02895]
* JZM60_02105: 50S ribosomal protein L25 [K02897]
* rpmA (JZM60_03875): 50S ribosomal protein L27 [K02899]
* JZM60_15765: 50S ribosomal protein L28 [K02902]
* rpmC (JZM60_08800): 50S ribosomal protein L29 [K02904]
* rpmD (JZM60_08850): 50S ribosomal protein L30 [K02907]
* rpmE (JZM60_07550): 50S ribosomal protein L31 [K02909]
* rpmF (JZM60_13720): 50S ribosomal protein L32 [K02911]
* rpmG (JZM60_08685): 50S ribosomal protein L33 [K02913]
* rpmH (JZM60_05465): 50S ribosomal protein L34 [K02914]
* rpmI (JZM60_12400): 50S ribosomal protein L35 [K02916]
* rpmJ (JZM60_08875): 50S ribosomal protein L36 [K02919]
* JZM60_02175: 16S ribosomal RNA [K01977]
* JZM60_02160: 23S ribosomal RNA [K01980]
* rrf (JZM60_02155): 5S ribosomal RNA [K01985]
